Pathway: Purine metabolism - Paenarthrobacter sp. GOM3
KEGG pathway pago00230
Organism: Paenarthrobacter sp. GOM3 (Prokaryotes > Bacteria > Actinomycetota > Paenarthrobacter)
The steps and any description are KEGG's general ones. This genome's genes are matched to them by orthology.
Class: Metabolism > Nucleotide metabolism

## De novo purine biosynthesis, PRPP + glutamine => IMP (module M00048, complete in this genome)
1) 5-Phospho-alpha-D-ribose 1-diphosphate + L-Glutamine => 5-Phosphoribosylamine. 5-Phosphoribosylamine + Diphosphate + L-Glutamate <=> L-Glutamine + 5-Phospho-alpha-D-ribose 1-diphosphate + H2O (R01072, EC 2.4.2.14). Catalysed by amidophosphoribosyltransferase: purF (IRJ34_17465).
2) 5-Phosphoribosylamine => 5'-Phosphoribosylglycinamide. ATP + 5-Phosphoribosylamine + Glycine <=> ADP + Orthophosphate + 5'-Phosphoribosylglycinamide (R04144, EC 6.3.4.13). Catalysed by phosphoribosylamine---glycine ligase: purD (IRJ34_16600).
3) 5'-Phosphoribosylglycinamide => 5'-Phosphoribosyl-N-formylglycinamide. 10-Formyltetrahydrofolate + 5'-Phosphoribosylglycinamide <=> Tetrahydrofolate + 5'-Phosphoribosyl-N-formylglycinamide (R04325, EC 2.1.2.2). Catalysed by phosphoribosylglycinamide formyltransferase 1: purN (IRJ34_05770).
4) 5'-Phosphoribosyl-N-formylglycinamide => 2-(Formamido)-N1-(5'-phosphoribosyl)acetamidine. ATP + 5'-Phosphoribosyl-N-formylglycinamide + L-Glutamine + H2O <=> ADP + Orthophosphate + 2-(Formamido)-N1-(5'-phosphoribosyl)acetamidine + L-Glutamate (R04463, EC 6.3.5.3). Catalysed by phosphoribosylformylglycinamidine synthase subunit PurS: purS (IRJ34_02710); phosphoribosylformylglycinamidine synthase subunit PurQ / glutaminase: purQ (IRJ34_02705); phosphoribosylformylglycinamidine synthase subunit PurL: purL (IRJ34_02700).
5) 2-(Formamido)-N1-(5'-phosphoribosyl)acetamidine => Aminoimidazole ribotide. ATP + 2-(Formamido)-N1-(5'-phosphoribosyl)acetamidine <=> ADP + Orthophosphate + Aminoimidazole ribotide (R04208, EC 6.3.3.1). Catalysed by phosphoribosylformylglycinamidine cyclo-ligase: purM (IRJ34_17470).
6) Aminoimidazole ribotide => 5-Carboxyamino-1-(5-phospho-D-ribosyl)imidazole. ATP + Aminoimidazole ribotide + HCO3- <=> ADP + Orthophosphate + 5-Carboxyamino-1-(5-phospho-D-ribosyl)imidazole (R07404, EC 6.3.4.18). Catalysed by 5-(carboxyamino)imidazole ribonucleotide synthase: IRJ34_06335.
7) 5-Carboxyamino-1-(5-phospho-D-ribosyl)imidazole <=> 1-(5-Phospho-D-ribosyl)-5-amino-4-imidazolecarboxylate (R07405, EC 5.4.99.18). Catalysed by 5-(carboxyamino)imidazole ribonucleotide mutase: purE (IRJ34_06330).
8) 1-(5-Phospho-D-ribosyl)-5-amino-4-imidazolecarboxylate <=> 1-(5'-Phosphoribosyl)-5-amino-4-(N-succinocarboxamide)-imidazole. ATP + 1-(5-Phospho-D-ribosyl)-5-amino-4-imidazolecarboxylate + L-Aspartate <=> ADP + Orthophosphate + 1-(5'-Phosphoribosyl)-5-amino-4-(N-succinocarboxamide)-imidazole (R04591, EC 6.3.2.6). Catalysed by phosphoribosylaminoimidazole-succinocarboxamide synthase: IRJ34_16595.
9) 1-(5'-Phosphoribosyl)-5-amino-4-(N-succinocarboxamide)-imidazole <=> 1-(5'-Phosphoribosyl)-5-amino-4-imidazolecarboxamide. 1-(5'-Phosphoribosyl)-5-amino-4-(N-succinocarboxamide)-imidazole <=> Fumarate + 1-(5'-Phosphoribosyl)-5-amino-4-imidazolecarboxamide (R04559, EC 4.3.2.2). Catalysed by adenylosuccinate lyase: purB (IRJ34_19385).
10) 1-(5'-Phosphoribosyl)-5-amino-4-imidazolecarboxamide => 1-(5'-Phosphoribosyl)-5-formamido-4-imidazolecarboxamide. 10-Formyltetrahydrofolate + 1-(5'-Phosphoribosyl)-5-amino-4-imidazolecarboxamide <=> Tetrahydrofolate + 1-(5'-Phosphoribosyl)-5-formamido-4-imidazolecarboxamide (R04560, EC 2.1.2.3). Catalysed by phosphoribosylaminoimidazolecarboxamide formyltransferase / IMP cyclohydrolase: purH (IRJ34_05800).
11) 1-(5'-Phosphoribosyl)-5-formamido-4-imidazolecarboxamide <=> IMP. IMP + H2O <=> 1-(5'-Phosphoribosyl)-5-formamido-4-imidazolecarboxamide (R01127, EC 3.5.4.10). Catalysed by phosphoribosylaminoimidazolecarboxamide formyltransferase / IMP cyclohydrolase: purH.

## Guanine ribonucleotide biosynthesis, IMP => GDP,GTP (module M00050, complete in this genome)
1) IMP => Xanthosine 5'-phosphate. IMP + NAD+ + H2O <=> Xanthosine 5'-phosphate + NADH + H+ (R01130, EC 1.1.1.205). Catalysed by IMP dehydrogenase: IRJ34_14370, guaB (IRJ34_14380).
2) Xanthosine 5'-phosphate => GMP. ATP + Xanthosine 5'-phosphate + Ammonia <=> AMP + Diphosphate + GMP (R01230, EC 6.3.5.2). Catalysed by GMP synthase (glutamine-hydrolysing): guaA (IRJ34_14345), IRJ34_16805. Alternatively: ATP + Xanthosine 5'-phosphate + L-Glutamine + H2O <=> AMP + Diphosphate + GMP + L-Glutamate (R01231, EC 6.3.5.2). Catalysed by GMP synthase (glutamine-hydrolysing): guaA, IRJ34_16805.
3) GMP <=> GDP. ATP + GMP <=> ADP + GDP (R00332, EC 2.7.4.8). Catalysed by guanylate kinase: gmk (IRJ34_11410).
4) GDP <=> GTP. ATP + GDP <=> ADP + GTP (R00330, EC 2.7.4.6). Catalysed by nucleoside-diphosphate kinase: ndk (IRJ34_11910).

## Adenine ribonucleotide biosynthesis, IMP => ADP,ATP (module M00049, complete in this genome)
1) IMP => N6-(1,2-Dicarboxyethyl)-AMP. GTP + IMP + L-Aspartate <=> GDP + Orthophosphate + N6-(1,2-Dicarboxyethyl)-AMP (R01135, EC 6.3.4.4). Catalysed by adenylosuccinate synthase: IRJ34_02415.
2) N6-(1,2-Dicarboxyethyl)-AMP => AMP. N6-(1,2-Dicarboxyethyl)-AMP <=> Fumarate + AMP (R01083, EC 4.3.2.2). Catalysed by adenylosuccinate lyase: purB.
3) AMP <=> ADP. ATP + AMP <=> 2 ADP (R00127, EC 2.7.4.3). Catalysed by adenylate kinase: IRJ34_14670, IRJ34_16845.
4) ADP <=> ATP. ATP + NDP <=> ADP + Nucleoside triphosphate (R00331, EC 2.7.4.6). Catalysed by nucleoside-diphosphate kinase: ndk.

## Deoxyribonucleotide biosynthesis, ADP/GDP/CDP/UDP => dATP/dGTP/dCTP/dUTP (module M00053, complete in this genome)
1) ADP => dADP. dADP + Thioredoxin disulfide + H2O <=> Thioredoxin + ADP (R02017, EC 1.17.4.1). Catalysed by ribonucleoside-diphosphate reductase alpha chain: nrdE (IRJ34_11745); ribonucleoside-diphosphate reductase beta chain: nrdF (IRJ34_11740).
2) dADP <=> dATP. ATP + dADP <=> ADP + dATP (R01137, EC 2.7.4.6). Catalysed by nucleoside-diphosphate kinase: ndk.
3) New starting compound: GDP => dGDP. dGDP + Thioredoxin disulfide + H2O <=> GDP + Thioredoxin (R02019, EC 1.17.4.1). Catalysed by ribonucleoside-diphosphate reductase alpha chain: nrdE; ribonucleoside-diphosphate reductase beta chain: nrdF.
4) dGDP <=> dGTP. ATP + dGDP <=> ADP + dGTP (R01857, EC 2.7.4.6). Catalysed by nucleoside-diphosphate kinase: ndk.
5) New starting compound: CDP => dCDP. dCDP + Thioredoxin disulfide + H2O <=> Thioredoxin + CDP (R02024, EC 1.17.4.1). Catalysed by ribonucleoside-diphosphate reductase alpha chain: nrdE; ribonucleoside-diphosphate reductase beta chain: nrdF.
6) dCDP => dCTP. ATP + dCDP <=> ADP + dCTP (R02326, EC 2.7.4.6). Catalysed by nucleoside-diphosphate kinase: ndk.
7) New starting compound: UDP => dUDP. dUDP + Thioredoxin disulfide + H2O <=> Thioredoxin + UDP (R02018, EC 1.17.4.1). Catalysed by ribonucleoside-diphosphate reductase alpha chain: nrdE; ribonucleoside-diphosphate reductase beta chain: nrdF.
8) dUDP => dUTP. ATP + dUDP <=> ADP + dUTP (R02331, EC 2.7.4.6). Catalysed by nucleoside-diphosphate kinase: ndk.

## Purine degradation, xanthine => urea (module M00546, partly present)
1) Xanthine => Urate. Reaction R02103 or R02107. No gene is listed for this step.
2) Urate => 5-Hydroxyisourate. Urate + Oxygen + H2O <=> 5-Hydroxyisourate + Hydrogen peroxide (R02106, EC 1.7.3.3). Catalysed by urate oxidase: pucL (IRJ34_16705).
3) 5-Hydroxyisourate => 5-Hydroxy-2-oxo-4-ureido-2,5-dihydro-1H-imidazole-5-carboxylate. 5-Hydroxyisourate + H2O <=> 5-Hydroxy-2-oxo-4-ureido-2,5-dihydro-1H-imidazole-5-carboxylate (R06601, EC 3.5.2.17). Catalysed by 5-hydroxyisourate hydrolase: uraH (IRJ34_17455).
4) 5-Hydroxy-2-oxo-4-ureido-2,5-dihydro-1H-imidazole-5-carboxylate => (S)-Allantoin. 5-Hydroxy-2-oxo-4-ureido-2,5-dihydro-1H-imidazole-5-carboxylate <=> (S)-Allantoin + CO2 (R06604, EC 4.1.1.97). Catalysed by 2-oxo-4-hydroxy-4-carboxy-5-ureidoimidazoline decarboxylase: uraD (IRJ34_17450).
5) (S)-Allantoin <=> Allantoate. (S)-Allantoin + H2O <=> Allantoate (R02425, EC 3.5.2.5). Catalysed by allantoinase: allB (IRJ34_17380).
6) Allantoate <=> Urea. Reaction R02422. No gene is listed for this step.

## Adenine ribonucleotide degradation, AMP => Urate (module M00958, partly present)
1) AMP => IMP. Reaction R00181. No gene is listed for this step.
2) IMP => Inosine. IMP + H2O <=> Inosine + Orthophosphate (R01126, EC 3.1.3.5). Catalysed by 5'-nucleotidase: IRJ34_03850, IRJ34_09700; 5'-nucleotidase: IRJ34_02360.
3) From the substrate of step 1: AMP => Adenosine. AMP + H2O <=> Adenosine + Orthophosphate (R00183, EC 3.1.3.5). Catalysed by 5'-nucleotidase: IRJ34_03850, IRJ34_09700; 5'-nucleotidase: IRJ34_02360.
4) Adenosine => Inosine. Adenosine + H2O <=> Inosine + Ammonia (R01560, EC 3.5.4.4). Catalysed by adenosine deaminase: IRJ34_06110; purine-nucleoside/S-methyl-5'-thioadenosine phosphorylase / adenosine deaminase: IRJ34_08585.
5) Inosine <=> Hypoxanthine. Inosine + Orthophosphate <=> Hypoxanthine + alpha-D-Ribose 1-phosphate (R01863, EC 2.4.2.1). Catalysed by purine-nucleoside phosphorylase: IRJ34_06675; purine-nucleoside/S-methyl-5'-thioadenosine phosphorylase / adenosine deaminase: IRJ34_08585.
6) Hypoxanthine => Xanthine. Reaction R01768 or R01769. No gene is listed for this step.
7) Xanthine => Urate. Reaction R02103 or R02107. No gene is listed for this step.

## Guanine ribonucleotide degradation, GMP => Urate (module M00959, partly present)
1) GMP => Guanosine. GMP + H2O <=> Guanosine + Orthophosphate (R01227, EC 3.1.3.5). Catalysed by 5'-nucleotidase: IRJ34_03850, IRJ34_09700; 5'-nucleotidase: IRJ34_02360.
2) Guanosine <=> Guanine. Guanosine + Orthophosphate <=> Guanine + alpha-D-Ribose 1-phosphate (R02147, EC 2.4.2.1). Catalysed by purine-nucleoside phosphorylase: IRJ34_06675; purine-nucleoside/S-methyl-5'-thioadenosine phosphorylase / adenosine deaminase: IRJ34_08585.
3) Guanine => Xanthine. Guanine + H2O <=> Xanthine + Ammonia (R01676, EC 3.5.4.3). Catalysed by guanine deaminase: IRJ34_07820, IRJ34_16680.
4) Xanthine => Urate. Reaction R02103 or R02107. No gene is listed for this step.

## Further reactions
* D-Ribose 5-phosphate => 5-Phospho-alpha-D-ribose 1-diphosphate. ATP + D-Ribose 5-phosphate <=> AMP + 5-Phospho-alpha-D-ribose 1-diphosphate (R01049, EC 2.7.6.1). Catalysed by ribose-phosphate pyrophosphokinase: IRJ34_06490.
* Adenine => Hypoxanthine. Adenine + H2O <=> Hypoxanthine + Ammonia (R01244, EC 3.5.4.2). Catalysed by adenine deaminase: IRJ34_05380.
* Hypoxanthine => IMP. IMP + Diphosphate <=> Hypoxanthine + 5-Phospho-alpha-D-ribose 1-diphosphate (R01132, EC 2.4.2.8). Catalysed by hypoxanthine phosphoribosyltransferase: hpt (IRJ34_00595).
* Adenine <=> Deoxyadenosine. Deoxyadenosine + Orthophosphate <=> Adenine + 2-Deoxy-D-ribose 1-phosphate (R02557, EC 2.4.2.1). Catalysed by purine-nucleoside phosphorylase: IRJ34_06675.
* dAMP <=> dADP. ATP + dAMP <=> ADP + dADP (R01547, EC 2.7.4.3). Catalysed by adenylate kinase: IRJ34_14670, IRJ34_16845.
* dAMP <=> Deoxyadenosine. dAMP + H2O <=> Deoxyadenosine + Orthophosphate (R02088, EC 3.1.3.5). Catalysed by 5'-nucleotidase: IRJ34_03850, IRJ34_09700; 5'-nucleotidase: IRJ34_02360.
* Deoxyadenosine => Deoxyinosine. Deoxyadenosine + H2O <=> Deoxyinosine + Ammonia (R02556, EC 3.5.4.4). Catalysed by adenosine deaminase: IRJ34_06110.
* Deoxyinosine <=> Hypoxanthine. Deoxyinosine + Orthophosphate <=> Hypoxanthine + 2-Deoxy-D-ribose 1-phosphate (R02748, EC 2.4.2.1). Catalysed by purine-nucleoside phosphorylase: IRJ34_06675.
* Inosine => Hypoxanthine. Inosine + H2O <=> Hypoxanthine + D-Ribose (R01770, EC 3.2.2.2). Catalysed by inosine/uridine nucleosidase: IRJ34_18050.
* Adenosine <=> Adenine. Adenosine + Orthophosphate <=> Adenine + alpha-D-Ribose 1-phosphate (R01561, EC 2.4.2.1). Catalysed by purine-nucleoside phosphorylase: IRJ34_06675; purine-nucleoside/S-methyl-5'-thioadenosine phosphorylase / adenosine deaminase: IRJ34_08585.
* Xanthine => Xanthosine 5'-phosphate. Xanthosine 5'-phosphate + Diphosphate <=> Xanthine + 5-Phospho-alpha-D-ribose 1-diphosphate (R02142, EC 2.4.2.8). Catalysed by hypoxanthine phosphoribosyltransferase: hpt.
* Xanthosine 5'-phosphate => Xanthosine. Xanthosine 5'-phosphate + H2O <=> Xanthosine + Orthophosphate (R02719, EC 3.1.3.5). Catalysed by 5'-nucleotidase: IRJ34_03850, IRJ34_09700; 5'-nucleotidase: IRJ34_02360.
* Xanthosine <=> Xanthine. Xanthosine + Orthophosphate <=> Xanthine + alpha-D-Ribose 1-phosphate (R02297, EC 2.4.2.1). Catalysed by purine-nucleoside phosphorylase: IRJ34_06675.
* (S)-Allantoin <=> (R)(-)-Allantoin (R03925, EC 5.1.99.3). Catalysed by allantoin racemase: IRJ34_16630, IRJ34_19800.
* (S)-Ureidoglycine => (S)-Ureidoglycolate. (S)-Ureidoglycine + H2O <=> (S)-Ureidoglycolate + Ammonia (R05554, EC 3.5.3.26). Catalysed by (S)-ureidoglycine aminohydrolase: IRJ34_16735.
* Urea => HCO3- + Ammonia. Urea + 2 H2O <=> HCO3- + 2 Ammonia (R13420, EC 3.5.1.5). Catalysed by urease subunit alpha: ureC (IRJ34_00950); urease subunit beta: IRJ34_00945; urease subunit gamma: IRJ34_00940.
* ADP => P1,P4-Bis(5'-adenosyl)tetraphosphate. ADP + ATP <=> Orthophosphate + P1,P4-Bis(5'-adenosyl)tetraphosphate (R00126, EC 2.7.7.53). Catalysed by ATP adenylyltransferase: IRJ34_11640.
* ATP => 3',5'-Cyclic AMP. ATP <=> 3',5'-Cyclic AMP + Diphosphate (R00089, EC 4.6.1.1). Catalysed by adenylate cyclase: IRJ34_06790.
* 3',5'-Cyclic AMP => AMP. 3',5'-Cyclic AMP + H2O <=> AMP (R00191, EC 3.1.4.53). Catalysed by 3',5'-cyclic-AMP phosphodiesterase: IRJ34_02920.
* Guanine => GMP. GMP + Diphosphate <=> Guanine + 5-Phospho-alpha-D-ribose 1-diphosphate (R01229, EC 2.4.2.8). Catalysed by hypoxanthine phosphoribosyltransferase: hpt.
* dGTP => dGMP. dGTP + H2O <=> dGMP + Diphosphate (R01855, EC 3.6.1.-). Catalysed by XTP/dITP diphosphohydrolase: rdgB (IRJ34_12865).
* dGMP <=> Deoxyguanosine. dGMP + H2O <=> Deoxyguanosine + Orthophosphate (R01968, EC 3.1.3.5). Catalysed by 5'-nucleotidase: IRJ34_03850, IRJ34_09700; 5'-nucleotidase: IRJ34_02360.
* dGMP <=> dGDP. ATP + dGMP <=> ADP + dGDP (R02090, EC 2.7.4.8). Catalysed by guanylate kinase: gmk.
* N6-Succino-2-amino-2'-deoxyadenylate => dZMP. N6-Succino-2-amino-2'-deoxyadenylate <=> dZMP + Fumarate (R12851, EC 4.3.2.2). Catalysed by adenylosuccinate lyase: purB.
* dZMP => dZDP. dZMP + ATP <=> dZDP + ADP (R12852, EC 2.7.4.8). Catalysed by guanylate kinase: gmk.
* dZDP => dZTP. dZDP + ATP <=> dZTP + ADP (R12853, EC 2.7.4.6). Catalysed by nucleoside-diphosphate kinase: ndk.
* Deoxyguanosine <=> Guanine. Deoxyguanosine + Orthophosphate <=> Guanine + 2-Deoxy-D-ribose 1-phosphate (R01969, EC 2.4.2.1). Catalysed by purine-nucleoside phosphorylase: IRJ34_06675.
* dGTP => Deoxyguanosine. dGTP + H2O <=> Deoxyguanosine + Triphosphate (R01856, EC 3.1.5.1). Catalysed by dGTPase: IRJ34_07125.
* GTP => Guanosine 3'-diphosphate 5'-triphosphate. ATP + GTP <=> AMP + Guanosine 3'-diphosphate 5'-triphosphate (R00429, EC 2.7.6.5). Catalysed by GTP diphosphokinase / guanosine-3',5'-bis(diphosphate) 3'-diphosphatase: IRJ34_11565; GTP pyrophosphokinase: IRJ34_00275.
* Guanosine 3'-diphosphate 5'-triphosphate <=> Guanosine 3',5'-bis(diphosphate). Guanosine 3'-diphosphate 5'-triphosphate + H2O <=> Guanosine 3',5'-bis(diphosphate) + Orthophosphate (R03409, EC 3.6.1.11, 3.6.1.40). Catalysed by exopolyphosphatase / guanosine-5'-triphosphate,3'-diphosphate pyrophosphatase: IRJ34_06135, IRJ34_16370.
* Guanosine 3',5'-bis(diphosphate) <=> GDP. Guanosine 3',5'-bis(diphosphate) + H2O <=> GDP + Diphosphate (R00336, EC 3.1.7.2). Catalysed by GTP diphosphokinase / guanosine-3',5'-bis(diphosphate) 3'-diphosphatase: IRJ34_11565.
* GTP => 3',5'-Cyclic GMP. GTP <=> 3',5'-Cyclic GMP + Diphosphate (R00434, EC 4.6.1.1). Catalysed by adenylate cyclase: IRJ34_06790.
* IDP <=> ITP. ATP + IDP <=> ADP + ITP (R00722, EC 2.7.4.6). Catalysed by nucleoside-diphosphate kinase: ndk.
* ITP => IMP. ITP + H2O <=> IMP + Diphosphate (R00720, EC 3.6.1.66). Catalysed by XTP/dITP diphosphohydrolase: rdgB.
* alpha-D-Ribose 1-phosphate <=> D-Ribose 5-phosphate (R01057, EC 5.4.2.2). Catalysed by phosphoglucomutase: pgm (IRJ34_00395).
* XTP => Xanthosine 5'-phosphate. XTP + H2O <=> Xanthosine 5'-phosphate + Diphosphate (R02720, EC 3.6.1.66). Catalysed by XTP/dITP diphosphohydrolase: rdgB.
* dIDP <=> dITP. ATP + dIDP <=> ADP + dITP (R03530, EC 2.7.4.6). Catalysed by nucleoside-diphosphate kinase: ndk.
* dITP => 2'-Deoxyinosine 5'-phosphate. dITP + H2O <=> 2'-Deoxyinosine 5'-phosphate + Diphosphate (R03531, EC 3.6.1.66). Catalysed by XTP/dITP diphosphohydrolase: rdgB.
* Sulfate => Adenylyl sulfate. ATP + Sulfate <=> Diphosphate + Adenylyl sulfate (R00529, EC 2.7.7.4). Catalysed by sulfate adenylyltransferase subunit 1: IRJ34_15515; sulfate adenylyltransferase subunit 2: cysD (IRJ34_15520).
* Adenylyl sulfate => P1,P4-Bis(5'-adenosyl)tetraphosphate. Adenylyl sulfate + ATP <=> Sulfate + P1,P4-Bis(5'-adenosyl)tetraphosphate (R01618, EC 2.7.7.53). Catalysed by ATP adenylyltransferase: IRJ34_11640.

## Compounds on the reference map, across all species
ATP; ADP; CO2; Ammonia; AMP; GDP; Glycine; DNA; GTP; RNA; Glyoxylate; 3'-Phosphoadenylyl sulfate; Adenosine 3',5'-bisphosphate; Sulfate; L-Glutamine; ITP; Urea; IDP; D-Ribose 5-phosphate; 5-Phospho-alpha-D-ribose 1-diphosphate; IMP; dATP; GMP; Adenine; Carbamoyl phosphate; dADP; Oxalate; Adenosine; Adenylyl sulfate; Guanine; Hypoxanthine; dGTP; HCO3-; Inosine; ADP-ribose; Deoxyguanosine; dAMP; dGDP; dGMP; Urate; Xanthine; Guanosine; Allantoate; Deoxyadenosine; 3',5'-Cyclic AMP; (S)-Ureidoglycolate; alpha-D-Ribose 1-phosphate; Xanthosine 5'-phosphate; XTP; Oxalureate; 3',5'-Cyclic GMP; Guanosine 3',5'-bis(diphosphate); P1,P4-Bis(5'-adenosyl)tetraphosphate; P1,P4-Bis(5'-guanosyl) tetraphosphate; dIDP; dITP; 3'-AMP; Oxamate; Xanthosine; (S)-Ureidoglycine; (R)(-)-Allantoin; (S)-Allantoin; 2',3'-Cyclic AMP; N-Formiminoglycine; 5-Phosphoribosylamine; Aminoimidazole ribotide; Adenosine tetraphosphate; Inosine 5'-tetraphosphate; N6-(1,2-Dicarboxyethyl)-AMP; 5'-Phosphoribosylglycinamide; 5-Amino-4-imidazolecarboxyamide; 5'-Phosphoribosyl-N-formylglycinamide; P1,P4-Bis(5'-xanthosyl) tetraphosphate; Guanosine 3'-diphosphate 5'-triphosphate; 2-(Formamido)-N1-(5'-phosphoribosyl)acetamidine; 1-(5'-Phosphoribosyl)-5-amino-4-imidazolecarboxamide; 1-(5'-Phosphoribosyl)-5-formamido-4-imidazolecarboxamide; 1-(5-Phospho-D-ribosyl)-5-amino-4-imidazolecarboxylate; 1-(5'-Phosphoribosyl)-5-amino-4-(N-succinocarboxamide)-imidazole; 5-Aminoimidazole; Deoxyinosine; Urate-3-ribonucleoside; 5-Ureido-4-imidazole carboxylate; 5-Amino-4-imidazole carboxylate; Acetyl adenylate; Guanosine 3'-phosphate; 2',3'-Cyclic GMP; Imidazolone; 2'-Deoxyinosine 5'-phosphate; P1,P3-Bis(5'-adenosyl) triphosphate; 5'-Benzoylphosphoadenosine; 5'-Butyrylphosphoinosine; 5-Hydroxyisourate; 5-Hydroxy-2-oxo-4-ureido-2,5-dihydro-1H-imidazole-5-carboxylate; 5-Carboxyamino-1-(5-phospho-D-ribosyl)imidazole; N6-Succino-2-amino-2'-deoxyadenylate; dZMP; dZDP; dZTP; 8-Hydroxyadenine; 2,8-Dihydroxyadenine

## Modules complete in this genome
* De novo purine biosynthesis, PRPP + glutamine => IMP (M00048)
* Adenine ribonucleotide biosynthesis, IMP => ADP,ATP (M00049)
* Guanine ribonucleotide biosynthesis, IMP => GDP,GTP (M00050)
* Deoxyribonucleotide biosynthesis, ADP/GDP/CDP/UDP => dATP/dGTP/dCTP/dUTP (M00053)
* PRPP biosynthesis, ribose-5P => PRPP (M00005)

## Related pathways
* Pentose phosphate pathway; Arginine biosynthesis; Alanine, aspartate and glutamate metabolism; Glycine, serine and threonine metabolism; Histidine metabolism; Glyoxylate and dicarboxylate metabolism; Thiamine metabolism; Riboflavin metabolism; Folate biosynthesis
